Glycolysis in Musa balbisiana

Class: Carbohydrate degradation. Proteins placed by automatic annotation (unreviewed entries).

Sub-pathway: D-glyceraldehyde 3-phosphate and glycerone phosphate from D-glucose
Step 1 of 4: hexokinase (EC 2.7.1.1); glucokinase (EC 2.7.1.2). Genes: C4D60_Mb06t06610 (A0A4S8IL20), C4D60_Mb06t27200 (A0A4S8IR49), C4D60_Mb11t05470 (A0A4S8J1Y6), C4D60_Mb03t17050 (A0A4S8JBK2), C4D60_Mb01t00770 (A0A4S8JLC5), C4D60_Mb01t14870 (A0A4S8JMI8), C4D60_Mb08t09120 (A0A4S8K2I1), C4D60_Mb08t29510 (A0A4V4H9A6), C4D60_Mb08t27780 (A0A4V6T4P8)
  D-glucose + ATP = D-glucose 6-phosphate + ADP + H(+) [RHEA:17825]
  a D-hexose + ATP = a D-hexose 6-phosphate + ADP + H(+) [RHEA:22740]
  D-fructose + ATP = D-fructose 6-phosphate + ADP + H(+) [RHEA:16125]
Step 2 of 4: glucose-6-phosphate isomerase (EC 5.3.1.9). Genes: pgi (C4D60_Mb10t02860, A0A4S8IU70), pgi (C4D60_Mb10t06000, A0A4S8IV28), pgi (C4D60_Mb07t20860, A0A4S8JHI1)
  alpha-D-glucose 6-phosphate = beta-D-fructose 6-phosphate [RHEA:11816]
Step 3 of 4: diphosphate--fructose-6-phosphate 1-phosphotransferase (EC 2.7.1.90). Genes: PFP-BETA (C4D60_Mb07t26410, A0A4S8JKM0)
  beta-D-fructose 6-phosphate + diphosphate = beta-D-fructose 1,6-bisphosphate + phosphate + H(+) [RHEA:13613]
Step 3 of 4: 6-phosphofructokinase (EC 2.7.1.11). Genes: C4D60_Mb09t17400 (A0A4S8IH28), PFK (C4D60_Mb07t17730, A0A4S8JG22), C4D60_Mb07t18490 (A0A4S8JG82), PFK (C4D60_Mb07t15470, A0A4S8JHG6), PFK (C4D60_Mb01t15700, A0A4S8JPK0), PFK (C4D60_Mb04t00990, A0A4S8K8R5), PFK (C4D60_Mb04t07920, A0A4S8KAD4), C4D60_Mb04t14970 (A0A4S8KC56), C4D60_Mb01t24660 (A0A4V4H7M5), C4D60_Mb05t24490 (A0A4V4H8E3)
  beta-D-fructose 6-phosphate + ATP = beta-D-fructose 1,6-bisphosphate + ADP + H(+) [RHEA:16109]
Step 4 of 4: fructose-bisphosphate aldolase (EC 4.1.2.13). Genes: C4D60_Mb06t10320 (A0A4S8IM02), C4D60_Mb11t24140 (A0A4S8J6D5), C4D60_Mb03t11310 (A0A4S8J935), C4D60_Mb05t21820 (A0A4S8JXW7), C4D60_Mb08t01150 (A0A4S8K0G8), C4D60_Mb08t06960 (A0A4S8K1Z1), C4D60_Mb08t08280 (A0A4S8K284), C4D60_Mb08t15650 (A0A4S8K413), C4D60_Mb08t17800 (A0A4S8K4L2), C4D60_Mb05t27100 (A0A4V4H8H1)
  beta-D-fructose 1,6-bisphosphate = D-glyceraldehyde 3-phosphate + dihydroxyacetone phosphate [RHEA:14729]

Sub-pathway: pyruvate from D-glyceraldehyde 3-phosphate
Step 3 of 5: phosphoglycerate mutase (2,3-diphosphoglycerate-dependent) (EC 5.4.2.11); phosphoglycerate mutase (2,3-diphosphoglycerate-independent) (EC 5.4.2.12). Genes: C4D60_Mb09t04440 (A0A4S8IE37), C4D60_Mb10t02360 (A0A4S8IVG1), C4D60_Mb07t05560 (A0A4S8JDC3), C4D60_Mb04t09930 (A0A4S8KAX7)
  (2R)-2-phosphoglycerate = (2R)-3-phosphoglycerate [RHEA:15901]
Step 5 of 5: pyruvate kinase (EC 2.7.1.40). Genes: C4D60_Mb02t05780 (A0A4S8I9X6), C4D60_Mb02t18100 (A0A4S8ICX4), C4D60_Mb06t13980 (A0A4S8IMU5), C4D60_Mb10t14540 (A0A4S8IX24), C4D60_Mb10t23810 (A0A4S8IZ94), C4D60_Mb11t09330 (A0A4S8J2W1), C4D60_Mb07t02840 (A0A4S8JCH9), C4D60_Mb07t10430 (A0A4S8JED1), C4D60_Mb07t05700 (A0A4S8JF39), C4D60_Mb07t12510 (A0A4S8JG10), C4D60_Mb01t04770 (A0A4S8JMB6), C4D60_Mb05t19890 (A0A4S8JXE9), C4D60_Mb05t29390 (A0A4S8JZN8), C4D60_Mb08t01540 (A0A4S8K0P4), C4D60_Mb08t13100 (A0A4S8K3D8), C4D60_Mb08t14900 (A0A4S8K3V9), C4D60_Mb04t28280 (A0A4S8KF90), C4D60_Mb04t28890 (A0A4S8KFD6), C4D60_Mb04t35450 (A0A4S8KGY2), C4D60_Mb04t35840 (A0A4S8KH31), C4D60_Mb09t07520 (A0A4V4H331)
  pyruvate + ATP = phosphoenolpyruvate + ADP + H(+) [RHEA:18157]

Not placed at a step:
Other members. Genes: C4D60_Mb02t17180 (A0A4S8IC70), C4D60_Mb02t20960 (A0A4S8ID27), C4D60_Mb09t13340 (A0A4S8IIL0), C4D60_Mb06t15680 (A0A4S8INA5), C4D60_Mb06t22110 (A0A4S8IPU1), C4D60_Mb11t20180 (A0A4S8J5H3), C4D60_Mb03t11030 (A0A4S8JA63), C4D60_Mb07t18530 (A0A4S8JG85), C4D60_Mb01t13540 (A0A4S8JMA5), C4D60_Mb01t27040 (A0A4S8JR13), C4D60_Mb05t20640 (A0A4S8JXN1), C4D60_Mb04t26440 (A0A4S8KFD5), C4D60_Mb05t12440 (A0A4V4H841)
